Glyoxylate and dicarboxylate metabolism - Crossiella sp. CA-258035
KEGG pathway cros00630
Organism: Crossiella sp. CA-258035 (Prokaryotes > Bacteria > Actinomycetota > Crossiella)
Projected from a reference pathway through KEGG orthologs, so not all of it need apply to this organism.
Class: Metabolism > Carbohydrate metabolism

[Propanoyl-CoA metabolism, propanoyl-CoA => succinyl-CoA (module M00741, complete in this genome)]
(1) Propanoyl-CoA => (S)-Methylmalonyl-CoA. ATP + Propanoyl-CoA + HCO3- <=> ADP + Orthophosphate + (S)-Methylmalonyl-CoA (R01859, EC 6.4.1.3). Catalysed by acetyl-CoA/propionyl-CoA/long-chain acyl-CoA carboxylase, biotin carboxylase, biotin carboxyl carrier protein: N8J89_04410; propionyl-CoA/long-chain acyl-CoA carboxylase carboxyl transferase subunit: N8J89_04455; acyl-CoA carboxylase epsilon subunit: N8J89_04450.
(2) (S)-Methylmalonyl-CoA => (R)-Methylmalonyl-CoA. (R)-Methylmalonyl-CoA <=> (S)-Methylmalonyl-CoA (R02765, EC 5.1.99.1). Catalysed by methylmalonyl-CoA/ethylmalonyl-CoA epimerase: mce (N8J89_34950).
(3) (R)-Methylmalonyl-CoA <=> Succinyl-CoA (R00833, EC 5.4.99.2). Catalysed by methylmalonyl-CoA mutase: mutA (N8J89_11040), scpA (N8J89_11045); methylmalonyl-CoA mutase, N-terminal domain: N8J89_13410.

[Photorespiration (module M00532, partly present)]
(1) D-Ribulose 1,5-bisphosphate => 2-Phosphoglycolate + 3-Phospho-D-glycerate. Reaction R03140. No gene is listed for this step.
(2) 2-Phosphoglycolate => Glycolate. 2-Phosphoglycolate + H2O <=> Glycolate + Orthophosphate (R01334, EC 3.1.3.18). Catalysed by phosphoglycolate phosphatase: N8J89_02680.
(3) Glycolate + Oxygen <=> Glyoxylate + Hydrogen peroxide (R00475, EC 1.1.3.15). Catalysed by glycolate dehydrogenase FAD-linked subunit: N8J89_40880.
(4) Hydrogen peroxide => Oxygen. 2 Hydrogen peroxide <=> Oxygen + 2 H2O (R00009, EC 1.11.1.6). Catalysed by catalase: N8J89_30915, N8J89_35790.
(5) From the product of step 3: Glyoxylate + L-Glutamate => 2-Oxoglutarate + Glycine. Glycine + 2-Oxoglutarate <=> Glyoxylate + L-Glutamate (R00372, EC 2.6.1.44, 2.6.1.-). Catalysed by alanine-glyoxylate transaminase / serine-glyoxylate transaminase / serine-pyruvate transaminase: N8J89_28750; 2-aminoadipate transaminase: N8J89_41640.
* Alternative to step 5: Glyoxylate => Glycine. L-Alanine + Glyoxylate <=> Pyruvate + Glycine (R00369, EC 2.6.1.44, 2.6.1.-). Catalysed by alanine-glyoxylate transaminase / serine-glyoxylate transaminase / serine-pyruvate transaminase: N8J89_28750; 2-aminoadipate transaminase: N8J89_41640.
(6) Glycine => L-Serine. 5,10-Methylenetetrahydrofolate + Glycine + H2O <=> Tetrahydrofolate + L-Serine (R00945, EC 2.1.2.1). Catalysed by glycine hydroxymethyltransferase: N8J89_05960, N8J89_33420.
(7) L-Serine + Glyoxylate <=> Hydroxypyruvate + Glycine (R00588, EC 2.6.1.45). Catalysed by alanine-glyoxylate transaminase / serine-glyoxylate transaminase / serine-pyruvate transaminase: N8J89_28750.
(8) Hydroxypyruvate => D-Glycerate. Reaction R01388 or R01392. No gene is listed for this step.
(9) D-Glycerate => 3-Phospho-D-glycerate. Reaction R01514. No gene is listed for this step.
(10) From the product of step 7: Glycine => Ammonia. Glycine + Tetrahydrofolate + NAD+ <=> 5,10-Methylenetetrahydrofolate + Ammonia + CO2 + NADH + H+ (R01221, EC 1.4.1.27). Catalysed by glycine cleavage system P protein (glycine dehydrogenase): gcvP (N8J89_13605); dihydrolipoyl dehydrogenase: lpdA (N8J89_09150), lpdA (N8J89_23020); glycine cleavage system T protein (aminomethyltransferase): gcvT (N8J89_05970), gcvT (N8J89_09175); glycine cleavage system H protein: gcvH (N8J89_05965), gcvH (N8J89_13575), N8J89_15460, N8J89_18215, N8J89_29595.

[Glyoxylate cycle (module M00012, partly present)]
(1) Acetyl-CoA + Oxaloacetate <=> Citrate. Citrate + CoA <=> Acetyl-CoA + H2O + Oxaloacetate (R00351, EC 2.3.3.1). Catalysed by citrate synthase: N8J89_02845, N8J89_02915.
(2) Citrate <=> cis-Aconitate. Citrate <=> cis-Aconitate + H2O (R01325, EC 4.2.1.3). Catalysed by aconitate hydratase: acnA (N8J89_13785).
(3) cis-Aconitate <=> Isocitrate. Isocitrate <=> cis-Aconitate + H2O (R01900, EC 4.2.1.3). Catalysed by aconitate hydratase: acnA.
(4) Isocitrate => Glyoxylate. Reaction R00479. No gene is listed for this step.
(5) Acetyl-CoA + Glyoxylate <=> (S)-Malate. (S)-Malate + CoA <=> Acetyl-CoA + H2O + Glyoxylate (R00472, EC 2.3.3.9). Catalysed by malate synthase: aceB (N8J89_38120).
(6) (S)-Malate <=> Oxaloacetate. (S)-Malate + NAD+ <=> Oxaloacetate + NADH + H+ (R00342, EC 1.1.1.37). Catalysed by malate dehydrogenase: mdh (N8J89_37695).

[Further reactions]
* Acetyl-CoA => Acetoacetyl-CoA. 2 Acetyl-CoA <=> CoA + Acetoacetyl-CoA (R00238, EC 2.3.1.9). Catalysed by acetyl-CoA C-acetyltransferase: N8J89_13185, N8J89_34945, N8J89_36565, N8J89_37285, N8J89_40735.
* (2S)-Ethylmalonyl-CoA <=> (2R)-Ethylmalonyl-CoA (R09979, EC 5.1.99.1). Catalysed by methylmalonyl-CoA/ethylmalonyl-CoA epimerase: mce.
* (2R)-Ethylmalonyl-CoA <=> (2S)-Methylsuccinyl-CoA (R09292, EC 5.4.99.63). Catalysed by ethylmalonyl-CoA mutase: N8J89_35150.
* Glyoxylate => 2-Hydroxy-3-oxopropanoate. 2 Glyoxylate <=> 2-Hydroxy-3-oxopropanoate + CO2 (R00013, EC 4.1.1.47). Catalysed by tartronate-semialdehyde synthase: gcl (N8J89_14775).
* Formate <=> CO2. Formate + NAD+ <=> H+ + CO2 + NADH (R00519, EC 1.17.1.9). Catalysed by formate dehydrogenase: N8J89_15190; formate dehydrogenase major subunit: fdhF (N8J89_30515); formate dehydrogenase iron-sulfur subunit: N8J89_30510; formate dehydrogenase subunit delta: N8J89_30520; formate dehydrogenase subunit gamma: N8J89_30505.
* Formyl-CoA => Oxalyl-CoA + Formate. Formyl-CoA + Oxalate <=> Formate + Oxalyl-CoA (R07290, EC 2.8.3.16). Catalysed by formyl-CoA transferase: frc (N8J89_14715).
* 2-Oxoglutarate + Glyoxylate => 2-Hydroxy-3-oxoadipate. 2-Hydroxy-3-oxoadipate + CO2 <=> 2-Oxoglutarate + Glyoxylate (R00474, EC 2.2.1.5). Catalysed by multifunctional 2-oxoglutarate metabolism enzyme: N8J89_05200.
* Glycolate => Glyoxylate. Glycolate + Acceptor <=> Glyoxylate + Reduced acceptor (R00476, EC 1.1.99.14). Catalysed by glycolate dehydrogenase FAD-linked subunit: N8J89_40880.
* L-Glutamate => L-Glutamine. ATP + L-Glutamate + Ammonia <=> ADP + Orthophosphate + L-Glutamine (R00253, EC 6.3.1.2). Catalysed by glutamine synthetase: glnA (N8J89_08915), glnA (N8J89_09080), N8J89_10340, N8J89_21615, N8J89_30795, N8J89_33250.
* Hydroxypyruvate <=> 2-Hydroxy-3-oxopropanoate (R01394, EC 5.3.1.22). Catalysed by hydroxypyruvate isomerase: N8J89_14765, N8J89_17770.
* D-Glycerate <=> 2-Hydroxy-3-oxopropanoate. D-Glycerate + NAD+ <=> 2-Hydroxy-3-oxopropanoate + NADH + H+ (R01745, EC 1.1.1.60). Catalysed by 2-hydroxy-3-oxopropionate reductase: N8J89_14770, N8J89_32670.
* D-Glycerate <=> 2-Hydroxy-3-oxopropanoate. D-Glycerate + NADP+ <=> 2-Hydroxy-3-oxopropanoate + NADPH + H+ (R01747, EC 1.1.1.60). Catalysed by 2-hydroxy-3-oxopropionate reductase: N8J89_14770, N8J89_32670.
* D-Glycerate => 2-Phospho-D-glycerate. D-Glycerate + ATP <=> 2-Phospho-D-glycerate + ADP (R08572, EC 2.7.1.165). Catalysed by glycerate 2-kinase: N8J89_00310, N8J89_09230.
* Acetate => Acetyl-CoA. ATP + Acetate + CoA <=> AMP + Diphosphate + Acetyl-CoA (R00235, EC 6.2.1.1). Catalysed by acetyl-CoA synthetase: acs (N8J89_01440).
* 4-Hydroxy-2-oxoglutarate <=> Pyruvate + Glyoxylate (R00470, EC 4.1.3.42). Catalysed by 2-dehydro-3-deoxyphosphogluconate aldolase / (4S)-4-hydroxy-2-oxoglutarate aldolase: eda (N8J89_09780), eda (N8J89_40245).
* N-Formylderivatives => Formate. 10-Formyltetrahydrofolate + H2O <=> Formate + Tetrahydrofolate (R00944, EC 3.5.1.10). Catalysed by formyltetrahydrofolate deformylase: purU (N8J89_39400).
* meso-Tartaric acid <=> 2-Hydroxy-3-oxosuccinate. meso-Tartaric acid + NAD+ <=> 2-Hydroxy-3-oxosuccinate + NADH + H+ (R02545, EC 1.1.1.93). Catalysed by tartrate dehydrogenase/decarboxylase / D-malate dehydrogenase: N8J89_27790.
* (R,R)-Tartaric acid <=> 2-Hydroxy-3-oxosuccinate. (R,R)-Tartaric acid + NAD+ <=> 2-Hydroxy-3-oxosuccinate + NADH + H+ (R06180, EC 1.1.1.93). Catalysed by tartrate dehydrogenase/decarboxylase / D-malate dehydrogenase: N8J89_27790.

[Modules complete in this genome]
* Propanoyl-CoA metabolism, propanoyl-CoA => succinyl-CoA (M00741)
* Glycine cleavage system (M00621)
